Protein pupylation in Georgenia muralis

Class: Protein modification. Proteins placed by automatic annotation (unreviewed entries).

Other members. Genes: pafA (EDD32_2651, A0A3N4ZRI4)
